L-phenylalanine degradation in Nonomuraea rhodomycinica

Class: Amino-acid degradation. Proteins placed by automatic annotation (unreviewed entries).

Other members. Genes: fahA (HT134_24310, A0A7Y6MCC4)
